Reactions with no subsystem in Chitinophaga sancti DSM 784
Subsystem of EMBL GEMs Chitinophaga sancti DSM 784, a genome-scale metabolic model of Chitinophaga sancti DSM 784. It holds 24 reactions and 19 genes.

reaction | equation | compartment | EC | gene rule | PMID
ALCD3: Alcohol dehydrogenase (propanol) | NAD+ + 1-Propanol <-> H+ + NADH + Propanal | cytosol | 1.1.1.202 | WP_072366249.1 | -
ASR2: Arsenate reductase (thioredoxin) | Arsenate + Reduced thioredoxin -> Arsenite + H2O + Oxidized thioredoxin | cytosol | 1.20.4.4 | WP_072364211.1 | -
CMLDC: 4 carboxymuconolactone decarboxylase | 4-Carboxymuconolactone -> CO2 + H+ + 5-Oxo-4,5-dihydrofuran-2-acetate | cytosol | 4.1.1.44 | WP_072364229.1 | -
CYSS2 | O-Acetyl-L-serine + Thiosulfate -> Acetate + S-Sulfo-L-cysteine | cytosol | 2.5.1.47 | WP_072361676.1 | -
SCYSSL_1: SCYSSL | 2 Reduced glutathione + S-Sulfo-L-cysteine <-> L-Cysteine + Oxidized glutathione + H+ + Sulfite | cytosol | - | - | -
CYSLY3: Cysteine lyase (nadph) | L-Cysteine + H+ + NADPH -> L-Alanine + Hydrogen sulfide + NADP+ | cytosol | - | WP_072357253.1 | -
Growth: Biomass reaction | 0.000215957 10-Formyltetrahydrofolate + 0.497466 L-Alanine + 0.000215957 S-Adenosyl-L-methionine + 0.286451 L-Arginine + 0.233442 L-Asparagine + 0.233442 L-Aspartate + 52.4155 ATP + 0.00504062 Calcium + 0.00504062 Chloride + 0.000557809 CoA + 9.68419e-05 Co2+ + 0.129292 CTP + 0.000686609 Cu2+ + 0.0886878 L-Cysteine + 0.0253397 DATP + 0.0261638 DCTP + 0.0261638 DGTP + 0.0253397 DTTP + 0.000215957 FAD + 0.00650293 Fe2+ + 0.00756142 Fe3+ + 0.254849 L-Glutamine + 0.254849 L-Glutamate + 0.59329 Glycine + 0.208303 GTP + 47.0666 H2O + 0.0917461 L-Histidine + 0.281354 L-Isoleucine + 0.189029 Potassium + 0.436303 L-Leucine + 0.332324 L-Lysine + 0.148832 L-Methionine + 0.00840103 Magnesium + 0.000215957 5,10-Methylenetetrahydrofolate + 0.000669178 Mn2+ + 9.68419e-05 Menaquinol 8 + 0.00177318 NAD+ + 0.000432883 NADP+ + 0.179414 L-Phenylalanine + 0.214074 L-Proline + 0.000215957 Pyridoxal 5'-phosphate + 0.000215957 Riboflavin + 0.208977 L-Serine + 0.004201 Sulfate + 0.000215957 5,6,7,8-Tetrahydrofolate + 0.000215957 Thiamine diphosphate + 0.245675 L-Threonine + 0.0550478 L-Tryptophan + 0.133541 L-Tyrosine + 0.0968419 Undecaprenyl-diphospho-N-acetylmuramoyl-(N-acetylglucosamine)-L-ala-D-glu-meso-2,6-diaminopimeloyl-D-ala-D-ala + 0.139553 UTP + 0.409798 L-Valine + 0.000330231 Zinc -> 52.2462 ADP + 52.2462 H+ + 52.242 Phosphate + 0.749462 Diphosphate | cytosol | - | - | -
CYSTAi: Cysteine transaminase irreversible | L-Glutamate + Mercaptopyruvate -> 2-Oxoglutarate + L-Cysteine | cytosol | 2.6.1.3 | - | -
CYSTS_2: Cystathionine b synthase | L-Homocysteine + L-Serine -> H2O + L Cystathionine | cytosol | - | - | -
CYSTGL_1: Cystathionine g lyase | H2O + L Cystathionine -> 2-Oxobutanoate + L-Cysteine + Ammonium | cytosol | - | WP_072358550.1 | -
ECOAH5_2: 3 hydroxyacyl CoA dehydratase  3 hydroxydodecanoyl CoA | (S)-3-Hydroxydodecanoyl-CoA <-> H2O + Trans Dodec 2 enoyl CoA | cytosol | - | - | -
FLDO: NAD(P)H-flavin oxidoreductase | Reduced FMN + NADP+ -> FMN + H+ + NADPH | cytosol | 1.5.1.39 | WP_072363392.1 | -
FRNDPR2r_1: Ferredoxin : nadp reductase | H+ + NADH + 2 NADP+ + Ferredoxin (reduced form 4:2) -> NAD+ + 2 NADPH + Ferredoxin (oxidized form 4:2) | cytosol | - | WP_072362102.1 | -
GTHPe_1: Glutathione peroxidase | Oxidized glutathione + 2 H2O <-> 2 Reduced glutathione + Hydrogen peroxide | extracellular space | - | WP_083571848.1 | -
HACD1_2: 3 hydroxyacyl CoA dehydrogenase  acetoacetyl CoA | Acetoacetyl-CoA + H+ + NADH <-> NAD+ + S 3 Hydroxybutyryl CoA | cytosol | - | WP_072359269.1 or WP_072361543.1 | -
ECOAH1_2: 3 hydroxyacyl CoA dehydratase  3 hydroxybutanoyl CoA | S 3 Hydroxybutyryl CoA <-> Crotonoyl-CoA + H2O | cytosol | - | - | -
ICH: IMP cyclohydrolase | 5-Formamido-1-(5-phospho-D-ribosyl)imidazole-4-carboxamide -> H2O + IMP | cytosol | 3.5.4.10 | WP_072362954.1 | -
KARA1i: Acetohydroxy acid isomeroreductase | (S)-2-Acetolactate + H+ + NADPH -> (R)-2,3-Dihydroxy-3-methylbutanoate + NADP+ | cytosol | 1.1.1.86 | WP_072365908.1 | -
KAT2: 3-ketoacyl-CoA thiolase | 3-Oxohexanoyl-CoA + CoA -> Acetyl-CoA + Butanoyl-CoA | cytosol | 2.3.1.9 | WP_072361668.1 | -
HMGCOASi: Hydroxymethylglutaryl CoA synthase (ir) | Acetoacetyl-CoA + Acetyl-CoA + H2O -> CoA + H+ + Hydroxymethylglutaryl CoA | cytosol | 2.3.3.10 | - | -
MMSAD1_1: Methylmalonate semialdehyde dehydrogenase | CoA + NAD+ + 2R 2 Methyl 3 oxopropanoate -> CO2 + NADH + Propanoyl-CoA | cytosol | - | WP_072362262.1 | -
PGM_1: Phosphoglycerate mutase | 3-Phospho-D-glycerate <-> D-Glycerate 2-phosphate | cytosol | 5.4.2.12 | WP_072357035.1 or WP_072358519.1 | -
PPGKr | D-Glucose 6-phosphate + H2O -> D-Glucose + Phosphate | cytosol | 3.1.3.9 | WP_072358210.1 | -
XYLI2i: Xylose isomerase | D-Fructose -> D-Glucose | cytosol | 5.3.1.5 | WP_072359924.1 | -

Genes: WP_072366249.1, WP_072364211.1, WP_072364229.1, WP_072357253.1, WP_072361676.1, WP_072358550.1, WP_072363392.1, WP_072362102.1, WP_083571848.1, WP_072359269.1, WP_072361543.1, WP_072362954.1, WP_072365908.1, WP_072361668.1, WP_072362262.1, WP_072357035.1, WP_072358519.1, WP_072358210.1, WP_072359924.1